Ectoine biosynthesis in Thetidibacter halocola

Class: Amine and polyamine biosynthesis. Proteins placed by automatic annotation (unreviewed entries).

Sub-pathway: L-ectoine from L-aspartate 4-semialdehyde
Step 1 of 3: diaminobutyrate--2-oxoglutarate transaminase (EC 2.6.1.76). Genes: ectB (KB874_21220, A0A8J7WJ62)
  L-2,4-diaminobutanoate + 2-oxoglutarate = L-aspartate 4-semialdehyde + L-glutamate [RHEA:11160]
Step 2 of 3: diaminobutyrate acetyltransferase (EC 2.3.1.178). Genes: ectA (KB874_21215, A0A8J7WFD2)
  L-2,4-diaminobutanoate + acetyl-CoA = (2S)-4-acetamido-2-aminobutanoate + CoA + H(+) [RHEA:16901]
Step 3 of 3: ectoine synthase (EC 4.2.1.108). Genes: ectC (KB874_21225, A0A8J7WFA3)
  (2S)-4-acetamido-2-aminobutanoate = L-ectoine + H2O [RHEA:17281]
